5-phospho-alpha-D-ribose 1-diphosphate biosynthesis in Candidatus Blochmanniella pennsylvanica str. BPEN

Class: Metabolic intermediate biosynthesis. Proteins placed by automatic annotation (unreviewed entries).

Sub-pathway: 5-phospho-alpha-D-ribose 1-diphosphate from D-ribose 5-phosphate (route I)
Step 1 of 1: ribose-phosphate diphosphokinase (EC 2.7.6.1). Genes: prsA (BPEN_356, Q492W1)
  D-ribose 5-phosphate + ATP = 5-phospho-alpha-D-ribose 1-diphosphate + AMP + H(+) [RHEA:15609]
